Histidine metabolism - Desulfobacca acetoxidans
KEGG pathway dao00340
Organism: Desulfobacca acetoxidans (Prokaryotes > Bacteria > Thermodesulfobacteriota > Desulfobacca)
Projected from a reference pathway through KEGG orthologs, so not all of it need apply to this organism.
Only part of this genome's gene assignments is listed here.
Class: Metabolism > Amino acid metabolism

Histidine biosynthesis, PRPP => histidine (module M00026, partly present):
Step 1: 5-Phospho-alpha-D-ribose 1-diphosphate <=> 1-(5-Phospho-D-ribosyl)-ATP. 1-(5-Phospho-D-ribosyl)-ATP + Diphosphate <=> ATP + 5-Phospho-alpha-D-ribose 1-diphosphate (R01071, EC 2.4.2.17). Catalysed by ATP phosphoribosyltransferase: Desac_1572.
Step 2: 1-(5-Phospho-D-ribosyl)-ATP => Phosphoribosyl-AMP. Reaction R04035.
Step 3: Phosphoribosyl-AMP => 5-(5-Phospho-D-ribosylaminoformimino)-1-(5-phosphoribosyl)-imidazole-4-carboxamide. Phosphoribosyl-AMP + H2O <=> 5-(5-Phospho-D-ribosylaminoformimino)-1-(5-phosphoribosyl)-imidazole-4-carboxamide (R04037, EC 3.5.4.19). Catalysed by phosphoribosyl-AMP cyclohydrolase: Desac_1571.
Step 4: 5-(5-Phospho-D-ribosylaminoformimino)-1-(5-phosphoribosyl)-imidazole-4-carboxamide <=> N-(5'-Phospho-D-1'-ribulosylformimino)-5-amino-1-(5''-phospho-D-ribosyl)-4-imidazolecarboxamide (R04640, EC 5.3.1.16). Catalysed by phosphoribosylformimino-5-aminoimidazole carboxamide ribotide isomerase: Desac_2262.
Step 5: N-(5'-Phospho-D-1'-ribulosylformimino)-5-amino-1-(5''-phospho-D-ribosyl)-4-imidazolecarboxamide => D-erythro-1-(Imidazol-4-yl)glycerol 3-phosphate. N-(5'-Phospho-D-1'-ribulosylformimino)-5-amino-1-(5''-phospho-D-ribosyl)-4-imidazolecarboxamide + L-Glutamine <=> D-erythro-1-(Imidazol-4-yl)glycerol 3-phosphate + 1-(5'-Phosphoribosyl)-5-amino-4-imidazolecarboxamide + L-Glutamate (R04558, EC 4.3.2.10). Catalysed by imidazole glycerol-phosphate synthase subunit HisF: Desac_0292, Desac_1884, Desac_2517; imidazole glycerol-phosphate synthase subunit HisH: Desac_0291, Desac_1883.
Step 6: D-erythro-1-(Imidazol-4-yl)glycerol 3-phosphate => 3-(Imidazol-4-yl)-2-oxopropyl phosphate. D-erythro-1-(Imidazol-4-yl)glycerol 3-phosphate <=> 3-(Imidazol-4-yl)-2-oxopropyl phosphate + H2O (R03457, EC 4.2.1.19). Catalysed by imidazoleglycerol-phosphate dehydratase: Desac_2811.
Step 7: 3-(Imidazol-4-yl)-2-oxopropyl phosphate <=> L-Histidinol phosphate. L-Histidinol phosphate + 2-Oxoglutarate <=> 3-(Imidazol-4-yl)-2-oxopropyl phosphate + L-Glutamate (R03243, EC 2.6.1.9). Catalysed by histidinol-phosphate aminotransferase: Desac_0022.
Step 8: L-Histidinol phosphate => L-Histidinol. Reaction R03013.
Step 9: L-Histidinol => L-Histidinal. L-Histidinol + NAD+ <=> L-Histidinal + NADH + H+ (R03012, EC 1.1.1.23). Catalysed by histidinol dehydrogenase: Desac_1416.
Step 10: L-Histidinal => L-Histidine. L-Histidinal + H2O + NAD+ <=> L-Histidine + NADH + H+ (R01163, EC 1.1.1.23). Catalysed by histidinol dehydrogenase: Desac_1416.

Further reactions:
L-Histidine => Histamine. L-Histidine <=> Histamine + CO2 (R01167, EC 4.1.1.22). Catalysed by histidine decarboxylase: Desac_2880.
